Migut.F00573 targets
Mimulus guttatus, PlantRegMap

Method: promoter scan with the factor's binding motif, no further support

Genes with the motif in their promoter (684):
Migut.D01710, Migut.F00888, Migut.K01130, Migut.B00280, Migut.J00137, Migut.H00917, Migut.J00051, Migut.F01010, Migut.F01919, Migut.N00386, Migut.E00499, Migut.H00439, Migut.H01343, Migut.G01222, Migut.M00284, Migut.H01652, Migut.E00965, Migut.O00803, Migut.E01005, Migut.B00458, Migut.N01879, Migut.H01828, Migut.M01507, Migut.H00531, Migut.F00960,
Migut.N02259, Migut.F01468, Migut.M00618, Migut.O00616, Migut.D01627, Migut.M01093, Migut.C00472, Migut.K01121, Migut.N02685, Migut.F01404, Migut.M01875, Migut.O00576, Migut.F01957, Migut.J00552, Migut.O00405, Migut.C00598, Migut.D01503, Migut.D00036, Migut.G00941, Migut.L00259, Migut.J00011, Migut.O00414, Migut.B00775, Migut.E01672, Migut.D01108,
Migut.N01308, Migut.B01029, Migut.B00200, Migut.K00533, Migut.M01082, Migut.D01019, Migut.I00706, Migut.H01032, Migut.C00192, Migut.D02396, Migut.H00627, Migut.M00206, Migut.N03047, Migut.E00436, Migut.D02068, Migut.J00283, Migut.L00086, Migut.J00860, Migut.N00619, Migut.L02053, Migut.M00535, Migut.D00574, Migut.O00639, Migut.A00226, Migut.H02357,
Migut.J00916, Migut.B01006, Migut.N02780, Migut.B00117, Migut.M01037, Migut.F01906, Migut.A01204, Migut.N02848, Migut.L00703, Migut.H00403, Migut.O00939, Migut.E01735, Migut.L00299, Migut.E00718, Migut.G00050, Migut.D00904, Migut.K00299, Migut.D01146, Migut.M00237, Migut.N01796, Migut.K01422, Migut.B01375, Migut.M00430, Migut.H00026, Migut.E01171,
Migut.C00789, Migut.H00264, Migut.H00142, Migut.H02340, Migut.E01607, Migut.K00127, Migut.E00806, Migut.G01198, Migut.N00292, Migut.O00463, Migut.H00128, Migut.N01283, Migut.D02125, Migut.N00587, Migut.I00295, Migut.C00909, Migut.H01619, Migut.D00846, Migut.N02587, Migut.G00739, Migut.L01669, Migut.J00620, Migut.J00224, Migut.J01660, Migut.E00549,
Migut.L00997, Migut.F02053, Migut.H01622, Migut.H01037, Migut.N01660, Migut.F01646, Migut.E01174, Migut.E00273, Migut.H01991, Migut.K00391, Migut.G00482, Migut.M00605, Migut.M00565, Migut.I00032, Migut.A00093, Migut.M01119, Migut.C00580, Migut.I00159, Migut.E00911, Migut.N03056, Migut.O00972, Migut.L00402, Migut.B01373, Migut.C01052, Migut.D02519,
Migut.N00272, Migut.A00869, Migut.F01631, Migut.J01256, Migut.J00887, Migut.D01730, Migut.I00414, Migut.B01287, Migut.N02224, Migut.H00413, Migut.D01942, Migut.H01903, Migut.C00361, Migut.N01394, Migut.D01806, Migut.O00245, Migut.E01624, Migut.O00879, Migut.I00301, Migut.N00874, Migut.N00031, Migut.C00768, Migut.A00546, Migut.E00581, Migut.G00787,
Migut.O00391, Migut.C00013, Migut.K01172, Migut.H00249, Migut.I01097, Migut.G00943, Migut.J00218, Migut.F01202, Migut.B01299, Migut.K00720, Migut.D01493, Migut.N01018, Migut.F00894, Migut.E00450, Migut.F00891, Migut.N00821, Migut.J00083, Migut.D02207, Migut.A00411, Migut.D01054, Migut.L01971, Migut.H02322, Migut.N02065, Migut.H02404, Migut.F01807,
Migut.E01751, Migut.N01414, Migut.N01584, Migut.C01010, Migut.L00072, Migut.O00256, Migut.E00125, Migut.D02315, Migut.D01489, Migut.B00738, Migut.A00801, Migut.L00097, Migut.A00934, Migut.F00612, Migut.E00321, Migut.G01199, Migut.D00605, Migut.I00433, Migut.J01885, Migut.N01372, Migut.J01131, Migut.C00142, Migut.J01141, Migut.E01116, Migut.J00736,
Migut.N00583, Migut.M00514, Migut.A00532, Migut.G00203, Migut.O00855, Migut.N02923, Migut.F00398, Migut.K00412, Migut.D00680, Migut.D00927, Migut.A01156, Migut.E01164, Migut.H00537, Migut.J00191, Migut.M00139, Migut.A00588, Migut.G01053, Migut.M00664, Migut.J01558, Migut.D00134, Migut.I00535, Migut.D02092, Migut.B01487, Migut.I01027, Migut.H01466,
Migut.I00284, Migut.I00341, Migut.E00869, Migut.J01703, Migut.F00665, Migut.O00649, Migut.N00235, Migut.E00634, Migut.I00296, Migut.H00270, Migut.G00166, Migut.H02179, Migut.H02227, Migut.F01553, Migut.C00321, Migut.E01427, Migut.D00891, Migut.C00877, Migut.A00492, Migut.K01209, Migut.K00446, Migut.M00542, Migut.A00603, Migut.M00390, Migut.F00915,
Migut.C01020, Migut.G00532, Migut.M00318, Migut.K00938, Migut.F01243, Migut.O00936, Migut.D01638, Migut.H01579, Migut.H00700, Migut.N01946, Migut.N01239, Migut.I00391, Migut.J01318, Migut.B00446, Migut.F00996, Migut.L00333, Migut.B00413, Migut.A01171, Migut.N02646, Migut.N03078, Migut.F00890, Migut.C00027, Migut.B01657, Migut.B01082, Migut.M00555,
Migut.I00321, Migut.H01431, Migut.N00991, Migut.N02970, Migut.I00140, Migut.C00048, Migut.C00735, Migut.C00534, Migut.N03099, Migut.K00856, Migut.J01283, Migut.C00415, Migut.O00354, Migut.C00570, Migut.E01535, Migut.O00692, Migut.H00222, Migut.M01741, Migut.G01050, Migut.G00704, Migut.H01194, Migut.H00672, Migut.D02046, Migut.B00743, Migut.F00426,
Migut.F01951, Migut.H01004, Migut.L01204, Migut.G00813, Migut.O00272, Migut.H00029, Migut.F00267, Migut.B01479, Migut.G00738, Migut.E00437, Migut.N02273, Migut.H00402, Migut.J00195, Migut.K00503, Migut.B01916, Migut.M00946, Migut.N00695, Migut.I00727, Migut.J00989, Migut.C01297, Migut.D02197, Migut.L00806, Migut.F01105, Migut.O00654, Migut.M01033,
Migut.N01832, Migut.J01126, Migut.D00580, Migut.L01854, Migut.A01054, Migut.B00741, Migut.F01962, Migut.O00608, Migut.H00978, Migut.J00392, Migut.G00700, Migut.L01417, Migut.A00870, Migut.B00823, Migut.N01328, Migut.N01466, Migut.H02124, Migut.F01608, Migut.B00457, Migut.N02614, Migut.N01355, Migut.N02638, Migut.B01536, Migut.L01196, Migut.E01550,
Migut.O00075, Migut.D00398, Migut.N02087, Migut.E00854, Migut.E00847, Migut.B01509, Migut.N00778, Migut.N02289, Migut.J01351, Migut.B01171, Migut.N00925, Migut.G00172, Migut.N03221, Migut.N02290, Migut.G01266, Migut.M00677, Migut.N00892, Migut.C00966, Migut.G00796, Migut.A00938, Migut.E00579, Migut.D02311, Migut.N01402, Migut.L02028, Migut.F01199,
Migut.M00046, Migut.N01904, Migut.N02250, Migut.D02032, Migut.M01679, Migut.M01181, Migut.E01639, Migut.F01360, Migut.O00044, Migut.I00567, Migut.B01374, Migut.C00193, Migut.F00021, Migut.E01590, Migut.I01122, Migut.J00145, Migut.L01570, Migut.B00978, Migut.N03238, Migut.N02716, Migut.L01722, Migut.N00460, Migut.N02945, Migut.L00265, Migut.C00491,
Migut.M00258, Migut.M00313, Migut.H02059, Migut.N02850, Migut.B00958, Migut.H00989, Migut.L01508, Migut.N01656, Migut.G01141, Migut.A00861, Migut.N01169, Migut.G00316, Migut.D01562, Migut.J00709, Migut.L01825, Migut.B00037, Migut.H01584, Migut.L01829, Migut.F00022, Migut.M00536, Migut.N01715, Migut.M00735, Migut.F00946, Migut.A00858, Migut.D02495,
Migut.H01027, Migut.M00489, Migut.M00610, Migut.M01115, Migut.B00168, Migut.I00939, Migut.C00055, Migut.L00838, Migut.F01071, Migut.G01221, Migut.G00654, Migut.M00537, Migut.D02494, Migut.D00087, Migut.J00457, Migut.M00910, Migut.N01177, Migut.L01730, Migut.N02913, Migut.J00471, Migut.L02030, Migut.B01378, Migut.O00195, Migut.F01838, Migut.M01235,
Migut.H00938, Migut.I00427, Migut.N00697, Migut.N00271, Migut.B00608, Migut.J01035, Migut.L01318, Migut.A00956, Migut.K00949, Migut.N00315, Migut.N02471, Migut.D02239, Migut.L00761, Migut.B00981, Migut.C00601, Migut.B00174, Migut.N00293, Migut.L00722, Migut.M00210, Migut.N01964, Migut.C00155, Migut.D01219, Migut.D02041, Migut.O00850, Migut.L00494,
Migut.G00531, Migut.E00803, Migut.N01958, Migut.N01797, Migut.D01634, Migut.E00466, Migut.M00737, Migut.N00170, Migut.M00556, Migut.E01163, Migut.J01418, Migut.M01706, Migut.N00389, Migut.K00868, Migut.F01281, Migut.D00353, Migut.N03269, Migut.C01100, Migut.E00882, Migut.M00558, Migut.K01178, Migut.D00749, Migut.C00505, Migut.H00199, Migut.B00991,
Migut.M01599, Migut.F01082, Migut.J01556, Migut.M00519, Migut.K01002, Migut.H00138, Migut.M01190, Migut.M00274, Migut.D00878, Migut.K00687, Migut.M01431, Migut.C00406, Migut.H01911, Migut.H00940, Migut.E00396, Migut.J01051, Migut.I00548, Migut.B01538, Migut.J01110, Migut.G00740, Migut.M00722, Migut.J00479, Migut.E00410, Migut.D01171, Migut.J01185,
Migut.A00435, Migut.D02236, Migut.I00322, Migut.G00323, Migut.F00347, Migut.N02031, Migut.K00544, Migut.J01094, Migut.B01356, Migut.I00501, Migut.A01127, Migut.F00728, Migut.D02156, Migut.M01019, Migut.M01777, Migut.E01358, Migut.L00164, Migut.O00761, Migut.M01892, Migut.J00075, Migut.H01804, Migut.N01396, Migut.O00136, Migut.A01166, Migut.D00214,
Migut.B00338, Migut.J00485, Migut.D01038, Migut.I00161, Migut.L00721, Migut.H01538, Migut.N00385, Migut.K01100, Migut.J01334, Migut.J01144, Migut.H02228, Migut.F01290, Migut.F01366, Migut.M00149, Migut.N02675, Migut.O00169, Migut.N02744, Migut.G01302, Migut.D02188, Migut.N02787, Migut.N02439, Migut.L00411, Migut.H01635, Migut.N03239, Migut.N02649,
Migut.H01840, Migut.I00680, Migut.A00860, Migut.E01753, Migut.N00843, Migut.N00313, Migut.F00998, Migut.N01344, Migut.F01382, Migut.E01488, Migut.H00950, Migut.O00522, Migut.M00546, Migut.J00282, Migut.N00247, Migut.D00581, Migut.F02134, Migut.C00615, Migut.M01268, Migut.F00663, Migut.G01045, Migut.M01525, Migut.I00287, Migut.G00868, Migut.M01838,
Migut.E00557, Migut.H01114, Migut.D01839, Migut.H01515, Migut.J01288, Migut.M01269, Migut.G00878, Migut.N03109, Migut.G00674, Migut.H01100, Migut.G00652, Migut.D01192, Migut.M00515, Migut.E01654, Migut.D01468, Migut.I00148, Migut.E01294, Migut.G00233, Migut.B01823, Migut.D01436, Migut.N00116, Migut.E01354, Migut.A00351, Migut.O00330, Migut.N01559,
Migut.J00438, Migut.H01758, Migut.M01226, Migut.F00031, Migut.C00571, Migut.G00384, Migut.K00325, Migut.J00121, Migut.M00987, Migut.M01321, Migut.D00655, Migut.B00517, Migut.E01265, Migut.H00379, Migut.M01343, Migut.H00084, Migut.H01432, Migut.F00591, Migut.A00835, Migut.A01170, Migut.I00026, Migut.A00831, Migut.E01065, Migut.E00936, Migut.N03328,
Migut.E01683, Migut.D01898, Migut.L00964, Migut.K00103, Migut.F00081, Migut.G01259, Migut.M00182, Migut.N02498, Migut.H00679
